CMP-3-deoxy-D-manno-octulosonate biosynthesis in Anatilimnocola aggregata

Class: Nucleotide-sugar biosynthesis. Proteins placed by automatic annotation (unreviewed entries).

Sub-pathway: CMP-3-deoxy-D-manno-octulosonate from 3-deoxy-D-manno-octulosonate and CTP
Step 1 of 1: 3-deoxy-manno-octulosonate cytidylyltransferase (EC 2.7.7.38). Genes: kpsU (ETAA8_08000, A0A517Y686)
  3-deoxy-alpha-D-manno-oct-2-ulosonate + CTP = CMP-3-deoxy-beta-D-manno-octulosonate + diphosphate [RHEA:23448]
